Organism: Arachis duranensis
Source: PlantRegMap (part 1 of 3)
Method: promoter scan with the factor's binding motif, no further support

Genes with the motif in their promoter (5923):
Aradu.89MCQ, Aradu.WS3G6, Aradu.NV5LW, Aradu.6M3ZG, Aradu.9IZ38, Aradu.34RNS, Aradu.S4MU1, Aradu.JV8C6, Aradu.NCF9R, Aradu.L9KZ0, Aradu.NC9F3, Aradu.0T5XV, Aradu.X4KHC, Aradu.03LLA, Aradu.E1Q5N, Aradu.WF86F, Aradu.BT0KU, Aradu.97X4A, Aradu.F42XE, Aradu.8N4M9, Aradu.SBS1U, Aradu.A0BCT, Aradu.EXU0Y, Aradu.K8EE3, Aradu.GM25T,
Aradu.RS2S8, Aradu.D1HH7, Aradu.83NKD, Aradu.W4IDN, Aradu.IHP1V, Aradu.SC0HI, Aradu.3E1ZE, Aradu.IZ8M0, Aradu.XN8UJ, Aradu.199G1, Aradu.FR2HR, Aradu.N6G42, Aradu.Y44CQ, Aradu.XZ249, Aradu.Z9E7L, Aradu.H49WY, Aradu.N1MVU, Aradu.Q6ITY, Aradu.0PH5I, Aradu.GX25B, Aradu.58ZND, Aradu.A3PS5, Aradu.51SCJ, Aradu.J40G5, Aradu.VY3C1,
Aradu.KE0W0, Aradu.R9XJF, Aradu.NX8CY, Aradu.767KT, Aradu.CQ2B1, Aradu.UTN5Z, Aradu.2Z2HZ, Aradu.FC7NZ, Aradu.1X1WX, Aradu.0MF46, Aradu.M2WJ5, Aradu.Q0WR7, Aradu.Q2T2Z, Aradu.CDR5J, Aradu.I8LM1, Aradu.YT60S, Aradu.F97C2, Aradu.KD8G9, Aradu.4EE9A, Aradu.ZG46M, Aradu.V6ZNL, Aradu.W7VBU, Aradu.10WQW, Aradu.F4UZI, Aradu.EWM0J,
Aradu.J36CM, Aradu.8IR6G, Aradu.W72XI, Aradu.WQI06, Aradu.NHB6E, Aradu.CKU4P, Aradu.2M0JM, Aradu.X5MHE, Aradu.S9NPM, Aradu.1P5T5, Aradu.SKK2S, Aradu.161U1, Aradu.TPT08, Aradu.PX22W, Aradu.W4N58, Aradu.5GC74, Aradu.NKK1T, Aradu.UY652, Aradu.7Y21L, Aradu.3KT8P, Aradu.U526H, Aradu.26UK3, Aradu.YP3L5, Aradu.P3N99, Aradu.FC172,
Aradu.445PW, Aradu.FXW2D, Aradu.80W6E, Aradu.3Z3WB, Aradu.MY5RT, Aradu.DQ52V, Aradu.7I425, Aradu.9KR0Q, Aradu.M9MA0, Aradu.SA9NZ, Aradu.N0A9V, Aradu.LM14U, Aradu.LJ3LW, Aradu.T8FAA, Aradu.Y7N5R, Aradu.AR3UR, Aradu.DU5UN, Aradu.7ZI8V, Aradu.KM2RW, Aradu.D5E95, Aradu.L72YP, Aradu.IT29W, Aradu.8L0RK, Aradu.C9RLJ, Aradu.2AL0N,
Aradu.3E691, Aradu.JUU8Y, Aradu.U7Z89, Aradu.X1XFA, Aradu.LHN4N, Aradu.G92J8, Aradu.HW2NL, Aradu.LCC63, Aradu.RJA7P, Aradu.04U7A, Aradu.G5902, Aradu.LWJ6Y, Aradu.H58PW, Aradu.PAY1F, Aradu.E1YA2, Aradu.FEQ9B, Aradu.TSI1B, Aradu.MS8J2, Aradu.CU9XU, Aradu.FY8RY, Aradu.ISC8Z, Aradu.E0QB1, Aradu.NH43V, Aradu.V87G8, Aradu.Z01DK,
Aradu.EEH7X, Aradu.5SI2X, Aradu.C02C1, Aradu.W4DF8, Aradu.U3BMP, Aradu.MDU1L, Aradu.6V7Q3, Aradu.HS65R, Aradu.25I0S, Aradu.938CR, Aradu.Y0UPL, Aradu.6MI8W, Aradu.GH35A, Aradu.75CYV, Aradu.41EZW, Aradu.M0NEF, Aradu.H2NM6, Aradu.M5T0T, Aradu.86EM7, Aradu.P0TWG, Aradu.IC72Z, Aradu.RG3IL, Aradu.25GXB, Aradu.Z1XUD, Aradu.L0E9K,
Aradu.AU0X2, Aradu.7N01K, Aradu.TG3XC, Aradu.V9VEN, Aradu.N3N49, Aradu.17X94, Aradu.MG2E6, Aradu.2N2A3, Aradu.9CU19, Aradu.AA33X, Aradu.DPC89, Aradu.VE8JS, Aradu.ZHM8Y, Aradu.YS8K9, Aradu.X07AI, Aradu.QU0CV, Aradu.1KU8R, Aradu.QJD0U, Aradu.Y9MVK, Aradu.7AC9I, Aradu.VJ2JF, Aradu.G3CH2, Aradu.79JEZ, Aradu.V5M8K, Aradu.U5BKD,
Aradu.P1X6T, Aradu.R888C, Aradu.GXG63, Aradu.6M9JS, Aradu.Q51PJ, Aradu.U41C8, Aradu.U5IMJ, Aradu.30LB3, Aradu.Q587S, Aradu.0T3JK, Aradu.EA9CU, Aradu.KUN1X, Aradu.6V2WY, Aradu.1V5IE, Aradu.WZL20, Aradu.XD88P, Aradu.N4BTW, Aradu.R9XZF, Aradu.03ESY, Aradu.W97EL, Aradu.M98WD, Aradu.GN3K0, Aradu.88HTG, Aradu.V7NZU, Aradu.SXC9W,
Aradu.8V1CQ, Aradu.T8J76, Aradu.T7RQJ, Aradu.P0791, Aradu.3BV5D, Aradu.J94LY, Aradu.B0XBM, Aradu.20QNP, Aradu.BS7ST, Aradu.MF6U3, Aradu.5W8RR, Aradu.RE25L, Aradu.ZH5TG, Aradu.RSF6Z, Aradu.DSP6Q, Aradu.6XT5I, Aradu.RW6A6, Aradu.YV0F0, Aradu.81L9A, Aradu.P4PRT, Aradu.KT924, Aradu.WGX9A, Aradu.FXA95, Aradu.211QZ, Aradu.P0NUI,
Aradu.P79Z0, Aradu.D9Q5D, Aradu.DL8T8, Aradu.7AK58, Aradu.P9PXC, Aradu.NU5M2, Aradu.09I0I, Aradu.B34Y9, Aradu.D28ER, Aradu.KFZ2U, Aradu.TJ0M8, Aradu.WVP33, Aradu.6308V, Aradu.9M4NF, Aradu.01SQW, Aradu.V7BYP, Aradu.AW5Z8, Aradu.SS6EF, Aradu.WNH12, Aradu.G6HPF, Aradu.UC2H2, Aradu.W1RA1, Aradu.CTQ0R, Aradu.VAJ1Y, Aradu.L9M7F,
Aradu.F5H1K, Aradu.F7BLG, Aradu.R6N6V, Aradu.4FJ5L, Aradu.0NA24, Aradu.XDE3N, Aradu.AA2QE, Aradu.47FQ1, Aradu.A7L9N, Aradu.G96LR, Aradu.K7W3I, Aradu.V0C7N, Aradu.JU30B, Aradu.DF8UA, Aradu.23DFM, Aradu.0X4TI, Aradu.KG5GV, Aradu.Z5U1L, Aradu.U12W6, Aradu.CI6AA, Aradu.WP91H, Aradu.BRL68, Aradu.GA6FH, Aradu.Z6FY7, Aradu.S8680,
Aradu.X8T9T, Aradu.ZVN9N, Aradu.Y28AV, Aradu.ZI7JF, Aradu.MA2VU, Aradu.5R6ZD, Aradu.LK8XC, Aradu.DB9RL, Aradu.PQH62, Aradu.U087J, Aradu.WM0X2, Aradu.KR14P, Aradu.929JW, Aradu.GYC0Q, Aradu.ND89C, Aradu.S7ETF, Aradu.P5UZE, Aradu.6E3VS, Aradu.IXU12, Aradu.46DHP, Aradu.C0E6C, Aradu.8II80, Aradu.M76BG, Aradu.832H7, Aradu.DG88E,
Aradu.Z54PV, Aradu.NM5KH, Aradu.X3GYY, Aradu.WHY8S, Aradu.2IN3E, Aradu.IF1FB, Aradu.M7KM9, Aradu.R1MVQ, Aradu.2G9F1, Aradu.LQ845, Aradu.E36SP, Aradu.A0DL1, Aradu.TU38H, Aradu.05DT4, Aradu.946BX, Aradu.XZB4T, Aradu.C1X9T, Aradu.F5JK8, Aradu.A2NGY, Aradu.BE7PX, Aradu.TX1JS, Aradu.WU4A9, Aradu.DSK6H, Aradu.N06JF, Aradu.XB8L9,
Aradu.GX9A4, Aradu.GWA5W, Aradu.W3M4K, Aradu.YK416, Aradu.4V3MR, Aradu.72QKL, Aradu.I6Z1G, Aradu.YUU24, Aradu.VR1LX, Aradu.AW6M5, Aradu.00UQF, Aradu.80Z21, Aradu.R3EP2, Aradu.MH1AP, Aradu.6V5Y5, Aradu.BW6LY, Aradu.K0FB0, Aradu.DI6PG, Aradu.P3568, Aradu.K0NPT, Aradu.JIY1W, Aradu.QBS8R, Aradu.2V8U8, Aradu.ED72H, Aradu.F1B2T,
Aradu.ME16A, Aradu.X1GVD, Aradu.UYR4V, Aradu.MX9DT, Aradu.L7WEK, Aradu.A9N6H, Aradu.A4EM9, Aradu.6GG4G, Aradu.X1I68, Aradu.2HT2L, Aradu.RS5KC, Aradu.C826W, Aradu.YZ9KD, Aradu.42VIU, Aradu.M653E, Aradu.D3B6P, Aradu.HV4HR, Aradu.62DXS, Aradu.C9SND, Aradu.0QJ0H, Aradu.NNP8F, Aradu.QKF64, Aradu.26U2T, Aradu.9YE9C, Aradu.F1JZ5,
Aradu.PW3YK, Aradu.W91D2, Aradu.A78TV, Aradu.D05MC, Aradu.AH7GQ, Aradu.VS24X, Aradu.Q9L40, Aradu.94QCG, Aradu.MHS46, Aradu.45FLW, Aradu.56GAP, Aradu.UDC1Q, Aradu.YD8KP, Aradu.UCP5H, Aradu.I3P9Q, Aradu.QED65, Aradu.PD3AE, Aradu.6AU1U, Aradu.VS638, Aradu.7S0UL, Aradu.3V0DM, Aradu.AB4BG, Aradu.FG20F, Aradu.4S34G, Aradu.R0QSC,
Aradu.Q5F54, Aradu.BVL00, Aradu.FK6Z8, Aradu.8R4R5, Aradu.07R23, Aradu.DR4C6, Aradu.P3D42, Aradu.E6676, Aradu.5L5FW, Aradu.L4LEX, Aradu.L14IE, Aradu.NIR3G, Aradu.FK3YK, Aradu.I8HGC, Aradu.LCM6X, Aradu.KS9RJ, Aradu.SY0M5, Aradu.4K9XW, Aradu.33VFZ, Aradu.N3KHF, Aradu.RN508, Aradu.AKR7M, Aradu.BPZ0P, Aradu.GJH4J, Aradu.E6K4L,
Aradu.J4QHS, Aradu.X9TFC, Aradu.BM68M, Aradu.CEP8H, Aradu.Z6FJV, Aradu.2BF40, Aradu.HS592, Aradu.A3U7Y, Aradu.J3P01, Aradu.4ET7S, Aradu.00CUX, Aradu.E81HF, Aradu.MY53P, Aradu.RD2G2, Aradu.15REA, Aradu.89U38, Aradu.4E759, Aradu.Z4HJY, Aradu.W3SAL, Aradu.9F7ZJ, Aradu.W9541, Aradu.41QE6, Aradu.D2MSY, Aradu.H3F0Z, Aradu.JQ0FN,
Aradu.J6LLI, Aradu.WGU71, Aradu.X4Z63, Aradu.8B117, Aradu.6G9SX, Aradu.D7VWS, Aradu.A6HVN, Aradu.UYK4J, Aradu.17B05, Aradu.IL9UG, Aradu.1M9GK, Aradu.R3RH0, Aradu.GKF95, Aradu.5Z6J8, Aradu.3L6RF, Aradu.7R7P7, Aradu.32X0N, Aradu.C1IWL, Aradu.W33LT, Aradu.FJ2MK, Aradu.NG2QK, Aradu.AP0YI, Aradu.JJ52W, Aradu.H56AH, Aradu.R53R7,
Aradu.3WT25, Aradu.APF2M, Aradu.U3G8T, Aradu.DY43A, Aradu.UJ3EB, Aradu.TRG4V, Aradu.20BW4, Aradu.TI385, Aradu.L3GA1, Aradu.E09F7, Aradu.NL2WD, Aradu.VRB6W, Aradu.P7I94, Aradu.DG73L, Aradu.V7PDA, Aradu.3EF6P, Aradu.G88H9, Aradu.YC4LW, Aradu.FUG30, Aradu.S9QT0, Aradu.EFU60, Aradu.PZC4K, Aradu.Y5GD6, Aradu.1MC5F, Aradu.UMP1V,
Aradu.S2AJS, Aradu.C331T, Aradu.YYH92, Aradu.A9JEU, Aradu.I261M, Aradu.P7ZSV, Aradu.7H45S, Aradu.GZP3Z, Aradu.T7IHW, Aradu.AMI7N, Aradu.H2G5C, Aradu.9J1D5, Aradu.90TGE, Aradu.42JCM, Aradu.03X4Q, Aradu.JP1LR, Aradu.F8BD1, Aradu.C6I59, Aradu.EG26U, Aradu.I3YXT, Aradu.642DN, Aradu.QR1UU, Aradu.I8CUJ, Aradu.B6HDY, Aradu.Z2BTR,
Aradu.7Q0XD, Aradu.I2HPY, Aradu.0HA70, Aradu.HC921, Aradu.KUQ6V, Aradu.81T2E, Aradu.D871C, Aradu.ZY7T0, Aradu.PDF66, Aradu.08EQ7, Aradu.V2V9V, Aradu.CFN9L, Aradu.BX9V6, Aradu.XRZ72, Aradu.F0ATM, Aradu.Q7JRY, Aradu.8A8WP, Aradu.4S7KL, Aradu.4NJ9R, Aradu.CUU39, Aradu.R479P, Aradu.3967Z, Aradu.W225Y, Aradu.3SM7F, Aradu.T6JIG,
Aradu.2C8QX, Aradu.D38KW, Aradu.ZGG7G, Aradu.FW8RU, Aradu.EB4A5, Aradu.N0QW2, Aradu.JT9ML, Aradu.ZRL0U, Aradu.8LN7M, Aradu.54RPC, Aradu.Y5Z1I, Aradu.E9ZZZ, Aradu.S39IQ, Aradu.H8XF8, Aradu.U83W4, Aradu.234X6, Aradu.VY5X0, Aradu.935FX, Aradu.A984U, Aradu.H0CQM, Aradu.FL1WN, Aradu.58BVX, Aradu.EJI7H, Aradu.2879T, Aradu.8EU70,
Aradu.36YC0, Aradu.6F8HR, Aradu.1Q6A5, Aradu.F77NV, Aradu.82UBR, Aradu.T7J8U, Aradu.39KA4, Aradu.TA6GR, Aradu.IP33K, Aradu.GXR32, Aradu.W84LL, Aradu.A4FGM, Aradu.NC5JV, Aradu.X3XEZ, Aradu.A3E1X, Aradu.A8QIM, Aradu.LN5U5, Aradu.GHV73, Aradu.6082J, Aradu.CV1PA, Aradu.U37VI, Aradu.D814J, Aradu.06BAT, Aradu.R9QX8, Aradu.81YBV,
Aradu.IFD9E, Aradu.PSB1Y, Aradu.19W8X, Aradu.VQ7P3, Aradu.02IKD, Aradu.WA79I, Aradu.V6AQA, Aradu.TI9C9, Aradu.L0ZIY, Aradu.Q0L09, Aradu.KM0LY, Aradu.B46IG, Aradu.G6PA6, Aradu.0D3A4, Aradu.2C7V1, Aradu.KCP9Z, Aradu.2F47R, Aradu.170DJ, Aradu.ZB3GG, Aradu.TC75Q, Aradu.MV8V6, Aradu.4UY6C, Aradu.EZ75F, Aradu.L1G0W, Aradu.9Q4WD,
Aradu.030EN, Aradu.J8L6L, Aradu.14S1S, Aradu.PG2U7, Aradu.82QHZ, Aradu.6UB5R, Aradu.H9KGX, Aradu.45Z8D, Aradu.KN298, Aradu.M66BW, Aradu.BPZ0W, Aradu.EH06D, Aradu.BI5MM, Aradu.90S6X, Aradu.2J5P9, Aradu.9Q3XK, Aradu.ZK18U, Aradu.DRU4H, Aradu.6W70H, Aradu.1676F, Aradu.DEW5V, Aradu.6CS7B, Aradu.493QN, Aradu.H02TL, Aradu.D892Z,
Aradu.Q2702, Aradu.0D2PX, Aradu.JRE4T, Aradu.LY749, Aradu.R5JJ9, Aradu.VV1WJ, Aradu.6B025, Aradu.BN64U, Aradu.LG2CP, Aradu.QA3MD, Aradu.TTW29, Aradu.14R1N, Aradu.BG3I6, Aradu.XBG75, Aradu.L51KP, Aradu.H3HAD, Aradu.TSY93, Aradu.ZB4KW, Aradu.82Z5F, Aradu.TSJ2P, Aradu.513WY, Aradu.APF8X, Aradu.HJ9U7, Aradu.1MJ26, Aradu.WZ2NF,
Aradu.U3SNE, Aradu.DD2DX, Aradu.C6U65, Aradu.XZ2EW, Aradu.EC99Y, Aradu.L19BY, Aradu.YS2CX, Aradu.WD2YS, Aradu.W1WN9, Aradu.2P39R, Aradu.Y4TRH, Aradu.U0KK7, Aradu.7UE4L, Aradu.DAC9U, Aradu.XAQ5U, Aradu.2ZQ00, Aradu.8L9C6, Aradu.38ZBE, Aradu.EL1FN, Aradu.33XZT, Aradu.YS61V, Aradu.CUD1F, Aradu.6N08G, Aradu.0YU5H, Aradu.78U2V,
Aradu.ZYA01, Aradu.V7PE8, Aradu.E5HY5, Aradu.CL1UZ, Aradu.BA3FX, Aradu.DBP4R, Aradu.PM2RX, Aradu.NTN47, Aradu.036DC, Aradu.RQ0GF, Aradu.E0RCU, Aradu.I83YD, Aradu.GF39G, Aradu.I4YAG, Aradu.BAL6K, Aradu.KH0NV, Aradu.BN0HH, Aradu.9R2ZP, Aradu.IDK2F, Aradu.P89CD, Aradu.P2U93, Aradu.UX1EH, Aradu.V0EF8, Aradu.B2EZC, Aradu.1F1FD,
Aradu.SAY33, Aradu.9D1Y6, Aradu.75AY8, Aradu.WYM52, Aradu.ZJ7GM, Aradu.EQF60, Aradu.U5UM6, Aradu.GU2WH, Aradu.K8NNH, Aradu.T7BZN, Aradu.CE1XI, Aradu.283VB, Aradu.LZ2MX, Aradu.YB2SP, Aradu.JEX5P, Aradu.EK140, Aradu.SZ97W, Aradu.0HV8G, Aradu.JUJ81, Aradu.W8A1X, Aradu.A79KF, Aradu.ZH4FK, Aradu.RRT20, Aradu.C0J5W, Aradu.249ZN,
Aradu.6DQ7W, Aradu.BN8ZR, Aradu.V9MYQ, Aradu.TQK12, Aradu.SU8VS, Aradu.1RW4Q, Aradu.CPC6Y, Aradu.D7NQU, Aradu.G2R4U, Aradu.L7CSQ, Aradu.AP5ZW, Aradu.10XQ1, Aradu.E9PDP, Aradu.JX4R9, Aradu.TI27P, Aradu.YMR36, Aradu.0S5ZU, Aradu.HQQ60, Aradu.81MY4, Aradu.5I43L, Aradu.5MZ2L, Aradu.V1MNC, Aradu.S6THN, Aradu.1J60Y, Aradu.8766K,
Aradu.JJ2FT, Aradu.T7HLY, Aradu.01CU7, Aradu.LX34A, Aradu.GQ9Z3, Aradu.IQ373, Aradu.E75PF, Aradu.15269, Aradu.N9XQ2, Aradu.KV2AX, Aradu.W4C7I, Aradu.AI49Y, Aradu.X5TRC, Aradu.XCU6I, Aradu.P6TAV, Aradu.D3L09, Aradu.B17TN, Aradu.F3U3G, Aradu.5XA4Q, Aradu.L1R54, Aradu.LY8JJ, Aradu.XIY30, Aradu.0YP72, Aradu.HX26W, Aradu.C24KQ,
Aradu.HER1A, Aradu.276FV, Aradu.I9A9V, Aradu.ZD50T, Aradu.8P1ND, Aradu.BNM3L, Aradu.V4TIA, Aradu.E7174, Aradu.80ZJN, Aradu.10CRI, Aradu.DS5G1, Aradu.4206R, Aradu.J8WGT, Aradu.GGY80, Aradu.HC71E, Aradu.4N9B4, Aradu.IM0UY, Aradu.C4WPP, Aradu.99C1L, Aradu.L1FUQ, Aradu.G7YEW, Aradu.Y37EJ, Aradu.KST3G, Aradu.ZC5VT, Aradu.M0D3D,
Aradu.CFS4Q, Aradu.U876F, Aradu.9XT7X, Aradu.P4XEI, Aradu.LBU25, Aradu.H7PBF, Aradu.B4JX3, Aradu.H4KIC, Aradu.L4V0R, Aradu.Y5KV9, Aradu.Z8XXM, Aradu.QIM4A, Aradu.XP6C7, Aradu.FH1Z4, Aradu.E6490, Aradu.YL9QE, Aradu.S59W5, Aradu.P47CH, Aradu.X92BA, Aradu.Z9KZG, Aradu.H8P6Y, Aradu.Y0C9T, Aradu.8E566, Aradu.85G1X, Aradu.9H7UC,
Aradu.MWD9S, Aradu.A30DI, Aradu.U61TW, Aradu.X7TZK, Aradu.Z226V, Aradu.J1M1P, Aradu.33ULW, Aradu.88U6W, Aradu.NB660, Aradu.W08CF, Aradu.J3H3Z, Aradu.Q2RJ9, Aradu.R84QC, Aradu.TH8U7, Aradu.IZX1C, Aradu.CLL9W, Aradu.AT5AX, Aradu.6WW9B, Aradu.T2FA9, Aradu.67PND, Aradu.NA077, Aradu.R2ERN, Aradu.S9MMK, Aradu.TZ4CE, Aradu.PQ5FN,
Aradu.WJ45Z, Aradu.UR2VP, Aradu.I80VP, Aradu.BPW03, Aradu.2L462, Aradu.9Q46Q, Aradu.IW9EN, Aradu.PL342, Aradu.DDQ1E, Aradu.P7A87, Aradu.I2XBY, Aradu.N94TC, Aradu.T9U62, Aradu.4LQ1J, Aradu.WHH4F, Aradu.0HI4R, Aradu.I10GE, Aradu.I6C6R, Aradu.6DU39, Aradu.TE2EA, Aradu.2Z03S, Aradu.6Z59M, Aradu.E87V5, Aradu.YK91A, Aradu.MZ8KS,
Aradu.TT7SA, Aradu.5YQ7H, Aradu.FAQ2E, Aradu.ARZ2Q, Aradu.0S0RH, Aradu.DRT1C, Aradu.D8Z9X, Aradu.AA5PY, Aradu.9KR71, Aradu.TX81U, Aradu.4E354, Aradu.IB669, Aradu.05JBL, Aradu.R9LRR, Aradu.67PUF, Aradu.UVD4E, Aradu.EQ5GY, Aradu.3M06R, Aradu.HVW3A, Aradu.U1TS2, Aradu.ABT8D, Aradu.I664D, Aradu.7H3TJ, Aradu.99MWA, Aradu.C2ISW,
Aradu.K3CEF, Aradu.J79ME, Aradu.9341P, Aradu.584LW, Aradu.6H84M, Aradu.183XK, Aradu.H5F6Z, Aradu.GB23E, Aradu.K7TJG, Aradu.J2BH0, Aradu.1A39F, Aradu.LR43J, Aradu.HY7QC, Aradu.0X7IX, Aradu.94UA3, Aradu.7E2JG, Aradu.988BI, Aradu.FIA6S, Aradu.H4JTY, Aradu.ZG13N, Aradu.I45ZR, Aradu.GCK9J, Aradu.ZZ215, Aradu.3E55M, Aradu.ZQA73,
Aradu.5Q2BB, Aradu.XEB03, Aradu.BFU4E, Aradu.U66B6, Aradu.BEW9Q, Aradu.PSJ98, Aradu.GHN0A, Aradu.UHA05, Aradu.P6SFR, Aradu.YJ586, Aradu.7A6JJ, Aradu.B3M1Z, Aradu.U012P, Aradu.TI0Z7, Aradu.CU6CK, Aradu.QTQ5I, Aradu.5I3R2, Aradu.95XU8, Aradu.DJ2MU, Aradu.PQ1HL, Aradu.AJ19G, Aradu.33KHZ, Aradu.AI2M5, Aradu.BV47B, Aradu.EM3TD,
Aradu.Z3EUJ, Aradu.E77FB, Aradu.87K60, Aradu.B4D0B, Aradu.C7CT2, Aradu.ILS90, Aradu.F3JW2, Aradu.ATH33, Aradu.VI8Q8, Aradu.SL404, Aradu.X7J20, Aradu.SX0SH, Aradu.C881Z, Aradu.V4U2I, Aradu.T63XH, Aradu.QIR0Y, Aradu.CM4PY, Aradu.TW3FF, Aradu.PRT4H, Aradu.TKK59, Aradu.Z06PE, Aradu.HX9QU, Aradu.A78BF, Aradu.T7EMW, Aradu.8A6VJ,
Aradu.ILR41, Aradu.CA0F7, Aradu.9AR70, Aradu.798ZL, Aradu.9L2RT, Aradu.BZ7R4, Aradu.H5ED7, Aradu.69W3K, Aradu.UP5AZ, Aradu.Z3QBD, Aradu.U3DIC, Aradu.55G1C, Aradu.MA9YS, Aradu.SM6NC, Aradu.3KI43, Aradu.GI8Z2, Aradu.D3L2C, Aradu.AS0YA, Aradu.96WXG, Aradu.2W9TG, Aradu.JTS3K, Aradu.EGS0W, Aradu.54QRR, Aradu.QMM7L, Aradu.E5B5D,
Aradu.E95TF, Aradu.W5C9S, Aradu.1FP11, Aradu.R1SY6, Aradu.569K2, Aradu.434X7, Aradu.TET40, Aradu.NKZ3U, Aradu.DU2BS, Aradu.EKX5U, Aradu.AZ4P7, Aradu.88TE3, Aradu.84WRN, Aradu.ZB9R1, Aradu.W9HUI, Aradu.SEI26, Aradu.I89Q1, Aradu.DYR5W, Aradu.Q3WSG, Aradu.NZ3D5, Aradu.Y831A, Aradu.K7QWY, Aradu.XZ1ZW, Aradu.QA9KZ, Aradu.D3S9M,
Aradu.K5HNP, Aradu.TB2PX, Aradu.SUA2H, Aradu.ELJ1R, Aradu.KHF1G, Aradu.PLR7V, Aradu.L1NQG, Aradu.79SZB, Aradu.KK2YK, Aradu.E26DL, Aradu.SS7YL, Aradu.82M2C, Aradu.H71BU, Aradu.7I2FT, Aradu.X5JF5, Aradu.P28IF, Aradu.SEJ3V, Aradu.PD7X7, Aradu.73H76, Aradu.C5UHL, Aradu.N5GRN, Aradu.ZUW99, Aradu.TE1FA, Aradu.JQ50R, Aradu.V5NSB,
Aradu.K9INX, Aradu.IR9NR, Aradu.BFS1P, Aradu.Y0DC2, Aradu.US3VD, Aradu.IK8TA, Aradu.A2JSU, Aradu.A3D6P, Aradu.CDA12, Aradu.X9SEL, Aradu.MSK3Z, Aradu.329DD, Aradu.768AG, Aradu.FZ3A3, Aradu.HV63T, Aradu.409XI, Aradu.K78E7, Aradu.56JU6, Aradu.MHD6C, Aradu.U8Q11, Aradu.C8KKZ, Aradu.GS270, Aradu.XB7WI, Aradu.EEM8I, Aradu.K9WH5,
Aradu.WE9GU, Aradu.CH6U0, Aradu.LT3L7, Aradu.BW3MN, Aradu.U2CNG, Aradu.MN6GR, Aradu.WKT9S, Aradu.A058G, Aradu.EF52L, Aradu.52IU0, Aradu.DZ7RG, Aradu.IZ5IN, Aradu.8GS01, Aradu.7399Q, Aradu.E16S5, Aradu.7HS2D, Aradu.IW9Q8, Aradu.AA5XP, Aradu.BD3QD, Aradu.0KI78, Aradu.VMQ71, Aradu.FX72E, Aradu.P6CBV, Aradu.CG3J3, Aradu.HF66S,
Aradu.P7GHY, Aradu.L3U1N, Aradu.D69CU, Aradu.EZR0S, Aradu.D0I1J, Aradu.R42ZP, Aradu.172X3, Aradu.IR3H6, Aradu.MZH1V, Aradu.X1NGC, Aradu.N0VSF, Aradu.UY1G3, Aradu.1RN6D, Aradu.EKX2U, Aradu.31356, Aradu.7947J, Aradu.A527W, Aradu.A1C01, Aradu.YA8SJ, Aradu.589ZQ, Aradu.1BV5M, Aradu.00U80, Aradu.LBD98, Aradu.3C7HF, Aradu.4N3HV,
Aradu.36YGE, Aradu.H3WM7, Aradu.CAE71, Aradu.X40UJ, Aradu.9G1PF, Aradu.HVZ6R, Aradu.UX5EF, Aradu.NM4VV, Aradu.X81GL, Aradu.S1HRU, Aradu.YQT6I, Aradu.JP9TT, Aradu.VW2YC, Aradu.R3NZD, Aradu.T5483, Aradu.QQV12, Aradu.G04HZ, Aradu.JG113, Aradu.FT2GN, Aradu.1P54C, Aradu.W6H30, Aradu.DK35S, Aradu.RAN2T, Aradu.7PC3U, Aradu.H5KV7,
Aradu.1EI8I, Aradu.EJ6GQ, Aradu.HT9MM, Aradu.UZX8A, Aradu.LIH6D, Aradu.IP2GS, Aradu.G7TZ6, Aradu.865GB, Aradu.E33FJ, Aradu.42KZ7, Aradu.1ZD47, Aradu.ML5CY, Aradu.N4W53, Aradu.UK1LJ, Aradu.2RF5C, Aradu.XM71C, Aradu.29B7G, Aradu.WK4VE, Aradu.49YYG, Aradu.MQ8BQ, Aradu.D8UEG, Aradu.F8DM0, Aradu.FC7FL, Aradu.J2SEX, Aradu.39ZGZ,
Aradu.N624Z, Aradu.L2YMF, Aradu.U7XIV, Aradu.7X826, Aradu.W3HZE, Aradu.W0VZ5, Aradu.NCJ3G, Aradu.EE1MY, Aradu.IE12B, Aradu.8T9B7, Aradu.U66CD, Aradu.Z5UM2, Aradu.PT4HK, Aradu.HU9RC, Aradu.D0KR6, Aradu.F7VPP, Aradu.RWH53, Aradu.YJ9R6, Aradu.NSR89, Aradu.CG628, Aradu.Y9NXK, Aradu.VG9NW, Aradu.D6RZI, Aradu.4GY9P, Aradu.NY6FW,
Aradu.AAT7R, Aradu.L9KRD, Aradu.76Y0H, Aradu.1S8HM, Aradu.N289G, Aradu.UYU6S, Aradu.0C6YR, Aradu.7H178, Aradu.5T4Y9, Aradu.P6HAA, Aradu.4M6TJ, Aradu.V1PLQ, Aradu.KH5IQ, Aradu.GXF1Y, Aradu.XC8VW, Aradu.S7VWG, Aradu.M2B10, Aradu.JC17G, Aradu.B5D0F, Aradu.TS5IT, Aradu.86FYJ, Aradu.T0YTZ, Aradu.G9K9R, Aradu.43KV4, Aradu.ZX977,
Aradu.K9UV7, Aradu.TC0KD, Aradu.F492I, Aradu.W3H15, Aradu.JS6KM, Aradu.452B2, Aradu.S7FXD, Aradu.PU85I, Aradu.R73FM, Aradu.W6JZF, Aradu.E9218, Aradu.09SBV, Aradu.49686, Aradu.HH0H8, Aradu.E3BEW, Aradu.275CP, Aradu.KG1UW, Aradu.B0PJ2, Aradu.1XR4F, Aradu.XS247, Aradu.VLN7I, Aradu.2H1TE, Aradu.5EH0M, Aradu.015MP, Aradu.4T1H5,
Aradu.65NT6, Aradu.C90G3, Aradu.G5LST, Aradu.92LFJ, Aradu.DMF7Y, Aradu.S1IG7, Aradu.G9EXB, Aradu.T83W1, Aradu.62ZMB, Aradu.4IC4Q, Aradu.J35Q9, Aradu.10C1E, Aradu.61J19, Aradu.GI6UB, Aradu.LMV8M, Aradu.BM9RZ, Aradu.EH245, Aradu.P7BMP, Aradu.DP4NA, Aradu.S5W17, Aradu.VA5ME, Aradu.1X84T, Aradu.94VE8, Aradu.F3XDM, Aradu.FAY1C,
Aradu.36UYV, Aradu.GH6V7, Aradu.QX7IX, Aradu.T6C91, Aradu.E5Q5Q, Aradu.E9G4G, Aradu.5LE8X, Aradu.MJJ0W, Aradu.4K2A5, Aradu.GWZ7A, Aradu.ZV9H6, Aradu.CL7N4, Aradu.79XMG, Aradu.HN6JU, Aradu.NXB91, Aradu.N2905, Aradu.104Z2, Aradu.MU0PR, Aradu.YFY1W, Aradu.YWN27, Aradu.45ENN, Aradu.2UL23, Aradu.EQ5L3, Aradu.SIH82, Aradu.R3U8P,
Aradu.PWJ0Y, Aradu.UK1FU, Aradu.P9LMQ, Aradu.VCS4Q, Aradu.N2TNU, Aradu.X51ME, Aradu.2ZD5V, Aradu.XW8AZ, Aradu.DHS4B, Aradu.06C7F, Aradu.X5N27, Aradu.60FFJ, Aradu.JDE7S, Aradu.YS8TJ, Aradu.K1K6C, Aradu.9M7VC, Aradu.CT0FI, Aradu.U4PAF, Aradu.TIB8X, Aradu.CVI2N, Aradu.GXD1N, Aradu.1GC85, Aradu.PES60, Aradu.26IB4, Aradu.UQA0R,
Aradu.C9WSQ, Aradu.F2CUS, Aradu.91876, Aradu.M8MLA, Aradu.KMX1K, Aradu.Z8SSD, Aradu.CE5SH, Aradu.6UD07, Aradu.5MH8T, Aradu.83BR6, Aradu.X290U, Aradu.B925F, Aradu.Q4WMH, Aradu.6YD3W, Aradu.0C758, Aradu.V2Z0U, Aradu.JQ5JF, Aradu.MJF8P, Aradu.Z8G1Y, Aradu.LC3C1, Aradu.GF12P, Aradu.H9ZSN, Aradu.I5R4Z, Aradu.WV8XU, Aradu.G1HJM,
Aradu.QB41L, Aradu.QVN0R, Aradu.RT9KH, Aradu.L0AQH, Aradu.C18TC, Aradu.E6B0A, Aradu.P8497, Aradu.A53F0, Aradu.RGQ6A, Aradu.R1NXV, Aradu.31KLR, Aradu.EIR9Y, Aradu.2Y79C, Aradu.J8VML, Aradu.9C7Q3, Aradu.VP477, Aradu.44AJR, Aradu.F42CN, Aradu.X1BH5, Aradu.IFU5R, Aradu.5B30R, Aradu.MW11Y, Aradu.XJS0D, Aradu.39HX2, Aradu.9F0G4,
Aradu.84QF4, Aradu.8R8AW, Aradu.9721M, Aradu.9Y7F5, Aradu.IR2D4, Aradu.YV75B, Aradu.KWF52, Aradu.WG1Q1, Aradu.N7KBX, Aradu.MLK76, Aradu.779UX, Aradu.52GNW, Aradu.V0MLS, Aradu.TH902, Aradu.K00WP, Aradu.4D46G, Aradu.ERG91, Aradu.YI8DE, Aradu.PE8TY, Aradu.PDE02, Aradu.21NS7, Aradu.EWB3L, Aradu.F63I1, Aradu.RQH3E, Aradu.3N51U,
Aradu.MEC8Q, Aradu.Q6007, Aradu.RPN4J, Aradu.NF9KE, Aradu.TIE6F, Aradu.43917, Aradu.7JR06, Aradu.1TI2R, Aradu.GPN3U, Aradu.R3MAC, Aradu.P3ULI, Aradu.05AEE, Aradu.HCI01, Aradu.5C0FV, Aradu.6V48W, Aradu.15PR5, Aradu.R62M8, Aradu.DT0R5, Aradu.V02P7, Aradu.0IH2R, Aradu.NKW3P, Aradu.5625E, Aradu.M8JHF, Aradu.T66QJ, Aradu.UU2H2,
Aradu.DKN9G, Aradu.356IA, Aradu.R9YN6, Aradu.YVR6H, Aradu.QZ4Q5, Aradu.M0XAT, Aradu.G54CE, Aradu.TM4JI, Aradu.T6NV2, Aradu.8C561, Aradu.F0ADU, Aradu.QH7UZ, Aradu.MR0JP, Aradu.S03D0, Aradu.6T7HV, Aradu.19YSM, Aradu.V3782, Aradu.G76IS, Aradu.HJ6LT, Aradu.KQ0S1, Aradu.10HN0, Aradu.RWS53, Aradu.Y1399, Aradu.SKD57, Aradu.RN3WX,
Aradu.3V6M3, Aradu.EM688, Aradu.I6VUB, Aradu.F06JI, Aradu.56DPU, Aradu.Z3LCB, Aradu.2XA08, Aradu.750BQ, Aradu.I0SCP, Aradu.W7CVC, Aradu.8ND9A, Aradu.60IB6, Aradu.G14KF, Aradu.1195M, Aradu.2K11I, Aradu.B8B5M, Aradu.09RAX, Aradu.ACM7F, Aradu.MA612, Aradu.YT8JX, Aradu.Q04ZM, Aradu.LN820, Aradu.HTQ6U, Aradu.9C9ZX, Aradu.SP98G,
Aradu.7PN0I, Aradu.AL954, Aradu.LQL2B, Aradu.UDK2M, Aradu.9D18Y, Aradu.64IL2, Aradu.WGG5U, Aradu.Z4QII, Aradu.WV5C5, Aradu.EBJ72, Aradu.7M0PQ, Aradu.ZYE2B, Aradu.LP9E6, Aradu.G2VQL, Aradu.LM2ZT, Aradu.61Y7W, Aradu.S894K, Aradu.PC69M, Aradu.FQ8CE, Aradu.Z17VX, Aradu.X63QR, Aradu.U7U98, Aradu.DV5TN, Aradu.5FC5D, Aradu.ZS8M3,
Aradu.44KAK, Aradu.B5YI6, Aradu.B1PDV, Aradu.63V1S, Aradu.IVK7H, Aradu.Q5BHT, Aradu.TSW1P, Aradu.3L037, Aradu.D2507, Aradu.S26L2, Aradu.YP6NM, Aradu.J090Y, Aradu.MU261, Aradu.GS1LY, Aradu.Q5XDE, Aradu.D8LT2, Aradu.DT5AJ, Aradu.QPZ5M, Aradu.QPU63, Aradu.LHT85, Aradu.J1J6L, Aradu.IQ81A, Aradu.3SZ7G, Aradu.4W5NX, Aradu.C2P73,
Aradu.V2Z3J, Aradu.NP01L, Aradu.R8B4M, Aradu.N9M3B, Aradu.VV430, Aradu.Q9C2A, Aradu.E74C2, Aradu.CPQ8M, Aradu.FX039, Aradu.YZ79C, Aradu.EM87N, Aradu.U4CPM, Aradu.R7TTV, Aradu.3XT84, Aradu.X2VIV, Aradu.IFZ2Q, Aradu.MK4VZ, Aradu.L88EX, Aradu.F9XMM, Aradu.K8L18, Aradu.N1BXK, Aradu.ZK7M3, Aradu.GB5L3, Aradu.0BM64, Aradu.K4NXS,
Aradu.K642Q, Aradu.RHR30, Aradu.Z5YB0, Aradu.SX21M, Aradu.E0AA1, Aradu.39V24, Aradu.B4US9, Aradu.K83YT, Aradu.5FT1Y, Aradu.ULM0M, Aradu.AI6A0, Aradu.0TE6L, Aradu.73RKR, Aradu.5MK51, Aradu.MA8JD, Aradu.K52EF, Aradu.BY5W1, Aradu.X2DEV, Aradu.3Q8BC, Aradu.2C43K, Aradu.E6DEX, Aradu.WX5KN, Aradu.57H9V, Aradu.29AS3, Aradu.4U3WT,
Aradu.66H3X, Aradu.5DE0L, Aradu.TEE17, Aradu.86HKR, Aradu.7CE6B, Aradu.UTN3K, Aradu.X9DDA, Aradu.C0EWR, Aradu.Z1QR7, Aradu.TWL7A, Aradu.83Z01, Aradu.845TH, Aradu.QD3VG, Aradu.JG7GJ, Aradu.E0MR2, Aradu.1GY3R, Aradu.72FPI, Aradu.3T61M, Aradu.NE9UM, Aradu.XKU5K, Aradu.X2F3E, Aradu.BQ1IT, Aradu.PM706, Aradu.Z12H4, Aradu.93S2Z,
Aradu.MW28A, Aradu.QKQ8N, Aradu.D9CZU, Aradu.FBW4Q, Aradu.ML8EZ, Aradu.C0YC9, Aradu.L5CE7, Aradu.CK8GQ, Aradu.CWK8U, Aradu.Z2B04, Aradu.VQU6F, Aradu.MSQ8X, Aradu.Y8ZI5, Aradu.H2UAU, Aradu.7908M, Aradu.KPM09, Aradu.N6SDT, Aradu.TWP4N, Aradu.AZT0A, Aradu.45ASZ, Aradu.HN39D, Aradu.I98S9, Aradu.840AQ, Aradu.U1ABL, Aradu.9VQ7B,
Aradu.QR12D, Aradu.CNV69, Aradu.IFN67, Aradu.62JD9, Aradu.MK4GU, Aradu.XGI8M, Aradu.400KY, Aradu.Z5BX3, Aradu.C878I, Aradu.UI4FN, Aradu.IFW71, Aradu.M75VS, Aradu.NR9LK, Aradu.8SG5R, Aradu.A24N1, Aradu.5T3LK, Aradu.FDA9D, Aradu.H8JMX, Aradu.J80PY, Aradu.HW921, Aradu.6MH3E, Aradu.38N2U, Aradu.UE1X3, Aradu.DQ5VE, Aradu.B16HX,
Aradu.VZ1DU, Aradu.Q9ATY, Aradu.8D66F, Aradu.LFL4V, Aradu.VA9CU, Aradu.QT3H3, Aradu.F0J8L, Aradu.42K79, Aradu.V1JJM, Aradu.DHG6I, Aradu.LF9C0, Aradu.H1FFF, Aradu.VF5H1, Aradu.P4AT5, Aradu.43YRA, Aradu.W37S8, Aradu.AN599, Aradu.WLS5Y, Aradu.S6Z23, Aradu.3YV41, Aradu.09HMV, Aradu.R9EDT, Aradu.CT21N, Aradu.DD3VV, Aradu.YKL3P,
Aradu.0I740, Aradu.A42Y8, Aradu.771MH, Aradu.UNM0C, Aradu.6DT8H, Aradu.FCT9K, Aradu.WW5CK, Aradu.ZE0WK, Aradu.BF3TK, Aradu.XS047, Aradu.7P3Q2, Aradu.26WM4, Aradu.R70FB, Aradu.UF9I8, Aradu.RC5C1, Aradu.L67UJ, Aradu.K1FPA, Aradu.M6A6Z, Aradu.61GLY, Aradu.06GIQ, Aradu.WW54U, Aradu.HQ15A, Aradu.3H35T, Aradu.04GDY, Aradu.SC6RY,
Aradu.WF6VN, Aradu.ZBI4Y, Aradu.8A4EQ, Aradu.NQI17, Aradu.AN4MW, Aradu.169AP, Aradu.Z5FY2, Aradu.4L6UC, Aradu.T9UN0, Aradu.C3QXP, Aradu.Y5UWL, Aradu.CZ5NE, Aradu.UG8LB, Aradu.NZ6DX, Aradu.V5K3W, Aradu.IEW5N, Aradu.L8Z8Y, Aradu.VW5I8, Aradu.R1SGR, Aradu.M6K8D, Aradu.FX2GH, Aradu.N8L6L, Aradu.WJ6WY, Aradu.E1LE1, Aradu.Z19MI,
Aradu.7W9JR, Aradu.5N5UI, Aradu.86TI4, Aradu.GEA13, Aradu.A9UGC, Aradu.0ZI26, Aradu.1FR6L, Aradu.3D87V, Aradu.Z8KU6, Aradu.V10CR, Aradu.PJ5MX, Aradu.7C663, Aradu.X1L7N, Aradu.KUB07, Aradu.M1GCR, Aradu.45V31, Aradu.XAL7V, Aradu.N9CVY, Aradu.H49AM, Aradu.D8TXM, Aradu.A3EVG, Aradu.8W5Y8, Aradu.N9DXP, Aradu.TA25T, Aradu.8IN5J,
Aradu.QG3BY, Aradu.M5I54, Aradu.TC3PK, Aradu.EKK5E, Aradu.V4RL0, Aradu.ASZ67, Aradu.54XCF, Aradu.U444C, Aradu.KB7BY, Aradu.9XN0V, Aradu.AB9GK, Aradu.KP3H1, Aradu.D6N4B, Aradu.IC824, Aradu.KX502, Aradu.T1NFP, Aradu.I095N, Aradu.D8H5F, Aradu.ZMX00, Aradu.I3I8S, Aradu.HT0U1, Aradu.WG391, Aradu.9A5XR, Aradu.S8UGC, Aradu.8Y7VD,
Aradu.00ADX, Aradu.S9TH6, Aradu.SE6Q0, Aradu.M3LPX, Aradu.X0122, Aradu.NJA0Y, Aradu.MT5ZP, Aradu.4NI2W, Aradu.XA20N, Aradu.J486B, Aradu.7KL1P, Aradu.U1S9C, Aradu.2QR5U, Aradu.G0HCH, Aradu.CW5A3, Aradu.8ED3J, Aradu.U1CSK, Aradu.YA6WS, Aradu.65B5S, Aradu.1N34Q, Aradu.J9PHE, Aradu.D66VA, Aradu.Q2NGG, Aradu.G9QEY, Aradu.GBV5L,
Aradu.Q228D, Aradu.XTB5Y, Aradu.CLV4G, Aradu.7B9HI, Aradu.NH4VM, Aradu.ABF0E, Aradu.MXB5K, Aradu.30Y6C, Aradu.3SF6Q, Aradu.W96YS, Aradu.X9N95, Aradu.EI8LI, Aradu.NND2F, Aradu.KWW2U, Aradu.KMK70, Aradu.I1J1D, Aradu.TL4BN, Aradu.URN8W, Aradu.SN3II, Aradu.KW4Y4, Aradu.K9DN5, Aradu.YMI4K, Aradu.UIK33, Aradu.T2VBJ, Aradu.HY0D1,
Aradu.KT0CJ, Aradu.MA8US, Aradu.H5IFQ, Aradu.K358E, Aradu.R6H50, Aradu.8KD3L, Aradu.C41H0, Aradu.6V6N8, Aradu.JBV2R, Aradu.H2UAK, Aradu.TG0NZ, Aradu.E9L6H, Aradu.KYI0J, Aradu.R6A9X, Aradu.J3JZC, Aradu.1GP2E, Aradu.9JQ04, Aradu.1N9W3, Aradu.RS1R5, Aradu.GW6SP, Aradu.33WDB, Aradu.5X1SL, Aradu.DBX31, Aradu.0GC35, Aradu.N7L1J,
Aradu.S03T5, Aradu.IB8J3, Aradu.8ND6Y, Aradu.ABK5U, Aradu.M5NYE, Aradu.BPN9K, Aradu.QI7WS, Aradu.B0REH, Aradu.Q44R1, Aradu.NCP7U, Aradu.NC7NS, Aradu.3DJ3B, Aradu.Y8WJI, Aradu.58WGM, Aradu.QS8M2, Aradu.U2639, Aradu.CN21Z, Aradu.UEG62, Aradu.EWV8T, Aradu.CK6IZ, Aradu.NF3KK, Aradu.R8R5N, Aradu.NB07R, Aradu.3ZJ68, Aradu.RHI8U,
Aradu.Y1TMX, Aradu.C0X4T, Aradu.QJ8TP, Aradu.USD07, Aradu.U1I3J, Aradu.84QJ1, Aradu.52TEA, Aradu.B60Y7, Aradu.B82FS, Aradu.41632, Aradu.FSY41, Aradu.2W57A, Aradu.M70HN, Aradu.J2KBL, Aradu.RG1TI, Aradu.3E623, Aradu.ZAE1Y, Aradu.MFD1I, Aradu.0UC7W, Aradu.NII42, Aradu.DX3GL, Aradu.595BH, Aradu.10AEZ, Aradu.H1RTI, Aradu.5P5ZF,
Aradu.N9I5U, Aradu.9S6P6, Aradu.5296S, Aradu.X3HVV, Aradu.2B25Z, Aradu.DBX63, Aradu.0J22Z, Aradu.P4VGE, Aradu.M6NC2, Aradu.J4C77, Aradu.L6KHA, Aradu.3Q89L, Aradu.08Y7C, Aradu.BES66, Aradu.9K3NU, Aradu.G63Y1, Aradu.8T2IT, Aradu.WP4BZ, Aradu.T6VPT, Aradu.NAY0S, Aradu.5Y4LG, Aradu.2J8II, Aradu.IXS5D, Aradu.S0ASS, Aradu.VI45B

Regulon: Aradu.RQF3U targets
